Organism: Chenopodium quinoa
Source: MapMan bin assignment (MapMan store resource 546)

Genes assigned to this bin (8):
aur62002622-ra, aur62004553-ra, aur62009308-ra, aur62022667-ra, aur62030037-ra, aur62030038-ra, aur62041722-ra, aur62043519-ra

MapMan bin: Redox homeostasis > ascorbate-based redox regulation > ascorbate metabolism > L-gulose and D-gluconorate biosynthesis pathways > L-gulono-1,4-lactone oxidase (GULLO)
Identifier: 10.5.8.2.1
Parent bin: Redox homeostasis > ascorbate-based redox regulation > ascorbate metabolism > L-gulose and D-gluconorate biosynthesis pathways
